# RNA processing > ribonuclease activities > RNase P ribonuclease activities

Organism: Cyanidioschyzon merolae
Source: MapMan bin assignment (Mercator4 X4, Ensembl Plants 39)

RNA processing > ribonuclease activities > RNase P ribonuclease activities > RNA-dependent RNase P complex (5):
CYME_CMM152C, CYME_CMR143C, CYME_CMO008C, CYME_CMG096C, CYME_CMI187C

Identifier: 16.5.1
Parent bin: RNA processing > ribonuclease activities
Child terms with annotated genes: RNA processing > ribonuclease activities > RNase P ribonuclease activities > RNA-dependent RNase P complex (5)
